Heparan sulfate biosynthesis in Chionoecetes opilio

Class: Glycan metabolism. Proteins placed by automatic annotation (unreviewed entries).

Member: protein xylosyltransferase (EC 2.4.2.26). Genes: XYLT1 (GWK47_037843, A0A8J4YLE7)
  L-seryl-[protein] + UDP-alpha-D-xylose = 3-O-(beta-D-xylosyl)-L-seryl-[protein] + UDP + H(+) [RHEA:50192]
Other members. Genes: sfl (GWK47_020862, A0A8J4XPU6)
